# Viral life cycle - HIV-1 - Hafnia paralvei
KEGG pathway hpar03250
Organism: Hafnia paralvei (Prokaryotes > Bacteria > Enterobacteria > Hafnia)
Projected from a reference pathway through KEGG orthologs, so not all of it need apply to this organism.
Only part of this genome's gene assignments is listed here.
Class: Genetic Information Processing > Information processing in viruses

Genes:
* AL518_06075: peptidylprolyl isomerase A [K03767; EC 5.2.1.8]
